D-alanine biosynthesis in Streptomyces fulvorobeus

Class: Amino-acid biosynthesis. Proteins placed by automatic annotation (unreviewed entries).

Sub-pathway: D-alanine from L-alanine
Step 1 of 1: alanine racemase (EC 5.1.1.1). Genes: alr (Sfulv_36660, A0A7J0C8K1)
  L-alanine = D-alanine [RHEA:20249]
